Organism: Cyclobacterium amurskyense. Proteins placed by automatic annotation (unreviewed entries).

Sub-pathway: 1-deoxy-D-xylulose 5-phosphate from D-glyceraldehyde 3-phosphate and pyruvate
Step 1 of 1: 1-deoxy-D-xylulose-5-phosphate synthase (EC 2.2.1.7). Genes: dxs (CA2015_1574, A0A0H4PD02)
  D-glyceraldehyde 3-phosphate + pyruvate + H(+) = 1-deoxy-D-xylulose 5-phosphate + CO2 [RHEA:12605]

Pathway: 1-deoxy-D-xylulose 5-phosphate biosynthesis (metabolic intermediate biosynthesis) in Cyclobacterium amurskyense.
